Organism: Termitidicoccus mucosus. Proteins placed by automatic annotation (unreviewed entries).

Member: apolipoprotein N-acyltransferase (EC 2.3.1.269). Genes: lnt (AW736_13080, A0A178IHH9)
  N-terminal S-1,2-diacyl-sn-glyceryl-L-cysteinyl-[lipoprotein] + a glycerophospholipid = N-acyl-S-1,2-diacyl-sn-glyceryl-L-cysteinyl-[lipoprotein] + a 2-acyl-sn-glycero-3-phospholipid + H(+) [RHEA:48228]

Pathway: lipoprotein biosynthesis (N-acyl transfer) (protein modification) in Termitidicoccus mucosus.
